A KEGG organism pathway
Organism: Thermanaerosceptrum fracticalcis (Prokaryotes > Bacteria > Clostridia > Thermanaerosceptrum)
Projected from a reference pathway through KEGG orthologs, so not all of it need apply to this organism.

[Reaction sequence 1]
1. Tetrahydrofolate <=> 5,10-Methylenetetrahydrofolate. 5,10-Methylenetetrahydrofolate + Glycine + H2O <=> Tetrahydrofolate + L-Serine (R00945, EC 2.1.2.1). Catalysed by glycine hydroxymethyltransferase: BR63_12495.
2. 5,10-Methylenetetrahydrofolate <=> 5,10-Methenyltetrahydrofolate. 5,10-Methylenetetrahydrofolate + NADP+ <=> 5,10-Methenyltetrahydrofolate + NADPH (R01220, EC 1.5.1.5). Catalysed by methylenetetrahydrofolate dehydrogenase (NADP+) / methenyltetrahydrofolate cyclohydrolase: folD (BR63_03925), BR63_17275.
3. 5,10-Methenyltetrahydrofolate <=> 10-Formyltetrahydrofolate. 5,10-Methenyltetrahydrofolate + H2O <=> 10-Formyltetrahydrofolate + H+ (R01655, EC 3.5.4.9). Catalysed by methylenetetrahydrofolate dehydrogenase (NADP+) / methenyltetrahydrofolate cyclohydrolase: folD, BR63_17275; methenyltetrahydrofolate cyclohydrolase: BR63_17270.
4. 10-Formyltetrahydrofolate <=> Tetrahydrofolate. Tetrahydrofolate + Formate + ATP <=> ADP + Orthophosphate + 10-Formyltetrahydrofolate (R00943, EC 6.3.4.3). Catalysed by formate--tetrahydrofolate ligase: BR63_14520, BR63_17265.

[Reaction sequence 2 (genes listed for only part of it)]
1. L-Methionine => S-Adenosyl-L-methionine. Orthophosphate + Diphosphate + S-Adenosyl-L-methionine <=> ATP + L-Methionine + H2O (R00177, EC 2.5.1.6). Catalysed by S-adenosylmethionine synthetase: BR63_06500, BR63_15960.
2. S-Adenosyl-L-methionine => S-Adenosyl-L-homocysteine. Reaction R04858. No gene is listed for this step.
3. S-Adenosyl-L-homocysteine => L-Homocysteine. S-Adenosyl-L-homocysteine + H2O <=> Adenosine + L-Homocysteine (R00192, EC 3.13.2.1). Catalysed by adenosylhomocysteinase: BR63_05425.
4. L-Serine + L-Homocysteine => L-Cystathionine. Reaction R01290. No gene is listed for this step.

[Further reactions]
  5-Methyltetrahydrofolate <=> Tetrahydrofolate. 5-Methyltetrahydrofolate + L-Homocysteine <=> Tetrahydrofolate + L-Methionine (R00946, EC 2.1.1.13). Catalysed by 5-methyltetrahydrofolate--homocysteine methyltransferase: BR63_01200.
  Tetrahydrofolate <=> 5,10-Methylenetetrahydrofolate. [Protein]-S8-aminomethyldihydrolipoyllysine + Tetrahydrofolate <=> Dihydrolipoylprotein + 5,10-Methylenetetrahydrofolate + Ammonia (R04125, EC 2.1.2.10). Catalysed by glycine cleavage system T protein (aminomethyltransferase): gcvT (BR63_01865).
  5,10-Methylenetetrahydrofolate <=> Tetrahydrofolate. 5,10-Methylenetetrahydrofolate + dUMP + NADPH + H+ <=> Tetrahydrofolate + dTMP + NADP+ (R06613, EC 2.1.1.148). Catalysed by thymidylate synthase (FAD): BR63_14705.
  5,10-Methylenetetrahydrofolate => 5-Methyltetrahydrofolate. 5-Methyltetrahydrofolate + NAD+ <=> 5,10-Methylenetetrahydrofolate + NADH + H+ (R07168, EC 1.5.1.54). Catalysed by methylenetetrahydrofolate reductase (NADH): metF (BR63_12825).
  5,10-Methenyltetrahydrofolate => Folinic acid. Folinic acid <=> 5,10-Methenyltetrahydrofolate + H2O (R02300, EC 2.1.2.10). Catalysed by glycine cleavage system T protein (aminomethyltransferase): gcvT.
  Folinic acid => 5,10-Methenyltetrahydrofolate. ATP + Folinic acid + H+ <=> ADP + Orthophosphate + 5,10-Methenyltetrahydrofolate (R02301, EC 6.3.3.2). Catalysed by 5-formyltetrahydrofolate cyclo-ligase: BR63_09780.
  5,10-Methenyltetrahydrofolate => Tetrahydrofolate. 5'-Phosphoribosylglycinamide + 5,10-Methenyltetrahydrofolate + H2O <=> 5'-Phosphoribosyl-N-formylglycinamide + Tetrahydrofolate (R04326, EC 2.1.2.2). Catalysed by phosphoribosylglycinamide formyltransferase 1: BR63_09440.
  10-Formyltetrahydrofolate <=> Tetrahydrofolate. 10-Formyltetrahydrofolate + 5'-Phosphoribosylglycinamide <=> Tetrahydrofolate + 5'-Phosphoribosyl-N-formylglycinamide (R04325, EC 2.1.2.2). Catalysed by phosphoribosylglycinamide formyltransferase 1: BR63_09440.
  10-Formyltetrahydrofolate <=> Tetrahydrofolate. 10-Formyltetrahydrofolate + 1-(5'-Phosphoribosyl)-5-amino-4-imidazolecarboxamide <=> Tetrahydrofolate + 1-(5'-Phosphoribosyl)-5-formamido-4-imidazolecarboxamide (R04560, EC 2.1.2.3). Catalysed by phosphoribosylaminoimidazolecarboxamide formyltransferase / IMP cyclohydrolase: purH (BR63_09435).

[Other genes on the map]
  BR63_01875: aminomethyl-transferring glycine dehydrogenase subunit GcvPA [K00282; EC 1.4.4.2]
  BR63_01880: aminotransferase class V-fold PLP-dependent enzyme [K00283; EC 1.4.4.2]
  lpdA (BR63_02285): dihydrolipoyl dehydrogenase [K00382; EC 1.8.1.4]
  lpdA (BR63_11035): dihydrolipoyl dehydrogenase [K00382; EC 1.8.1.4]
  lpdA (BR63_11875): dihydrolipoyl dehydrogenase [K00382; EC 1.8.1.4]
  lpdA (BR63_14105): dihydrolipoyl dehydrogenase [K00382; EC 1.8.1.4]
  lpdA (BR63_16925): dihydrolipoyl dehydrogenase [K00382; EC 1.8.1.4]
  gcvH (BR63_01870): glycine cleavage system H protein [K02437]

Name of this pathway: One carbon pool by folate - Thermanaerosceptrum fracticalcis
KEGG pathway tfr00670
Class: Metabolism > Metabolism of cofactors and vitamins

[Modules complete in this genome]
  C1-unit interconversion, prokaryotes (M00140)
  Glycine cleavage system (M00621)
